# ABC transporters - Brevibacillus sp. 7WMA2
KEGG pathway brw02010
Organism: Brevibacillus sp. 7WMA2 (Prokaryotes > Bacteria > Bacilli > Brevibacillus)
Genes are placed on KEGG's reference pathway by orthology. The organism may not use every step.
Class: Environmental Information Processing > Membrane transport

## Interactions and regulation (reference wiring, genes placed by orthology)
  Sulfate/Thiosulfate is linked to the complex of GOP56_17625 [cysA] + cysW + cysT (relation type not given).
  Orthophosphate is linked to the complex of pstB + pstA + pstC + GOP56_17960 [pstS] (relation type not given).
  4-Amino-5-hydroxymethyl-2-methylpyrimidine/N-Formyl-4-amino-5-aminomethyl-2-methylpyrimidine is linked to the complex of GOP56_06615 [thiX] + GOP56_06610 [thiY] (relation type not given).
  L-Aspartate/L-Glutamate/L-Glutamine is linked to the complex of GOP56_15485 [peb1A] + GOP56_15475 [peb1B]/GOP56_15480 [peb1B] + GOP56_15490 [peb1C] (relation type not given).
  Sodium cation is linked to the complex of GOP56_18625 [natA] + GOP56_18630 [natB] (relation type not given).
  Bacitracin is linked to the complex of GOP56_20880 [bcrA] + GOP56_20885 [bcrB] (relation type not given).
  Spermidine/Putrescine is linked to the complex of GOP56_15055 [potA] + GOP56_15060 [potB] + GOP56_15065 [potC] + GOP56_15070 [potD] (relation type not given).
  Fe3+ is linked to the complex of GOP56_10160 [afuC] + GOP56_10155 [afuB] + GOP56_10165 [afuA]/GOP56_15455 [afuA] (relation type not given).
  Molybdate is linked to the complex of GOP56_11780 [modC] + modB + modA (relation type not given).
  L-Cystine is linked to the complex of GOP56_09905 [tcyC] + GOP56_09910 [tcyB] + GOP56_09915 [tcyA] (relation type not given).
  Bacitracin is linked to the complex of GOP56_15965 [bceA] + GOP56_15970 [bceB] (relation type not given).
  L-Arginine/L-Lysine/L-Histidine is linked to the complex of GOP56_09140 [artP] + GOP56_09135 [artQ] + GOP56_09130 [artR] (relation type not given).
  Betaine/Choline/L-Proline is linked to the complex of GOP56_11820 [proV] + GOP56_11825 [proW] (relation type not given).
  L-Valine/L-Leucine/L-Isoleucine is linked to the complex of GOP56_18470 [livF] + GOP56_18465 [livG] + GOP56_18460 [livM] + GOP56_18455 [livH] + GOP56_06360 [livK]/GOP56_18450 [livK] (relation type not given).
  D-Methionine is linked to the complex of GOP56_18010 [metN] + GOP56_18015 [metI] + GOP56_18020 [metQ] (relation type not given).
  Oligopeptide is linked to the complex of GOP56_01865 [oppF] + GOP56_01860 [oppD]/GOP56_09405 [oppD] + GOP56_01855 [oppC]/GOP56_09410 [oppC] + GOP56_01850 [oppB]/GOP56_09415 [oppB] + GOP56_09395 [oppA] group (GOP56_09395 [oppA], GOP56_17720 [oppA], GOP56_18035 [oppA], GOP56_18040 [oppA], GOP56_22550 [oppA]) (relation type not given).
  Nickel(2+) is linked to the complex of nikE + GOP56_06840 [nikD] + nikC + GOP56_06850 [nikB] + nikA (relation type not given).
  Adenosine/Inosine/Uridine is linked to the complex of GOP56_08270 [bmpA]/GOP56_13240 [bmpA]/GOP56_13245 [bmpA] + GOP56_08255 [nupC] + GOP56_08265 [nupA] + GOP56_08260 [nupB] (relation type not given).
  Zinc cation is linked to the complex of GOP56_16415 [znuC] + GOP56_16420 [znuB] + GOP56_16405 [znuA] (relation type not given).
  Zinc cation/Manganese/Fe2+ is linked to the complex of GOP56_22750 [troB] + GOP56_22740 [troD] + GOP56_22745 [troC] + GOP56_22755 [troA] (relation type not given).
  AI-2/D-Ribose/D-Xylose is linked to the complex of GOP56_12815 [rbsA] + rbsC + rbsB (relation type not given).
  Cobalt ion is linked to the complex of cbiQ + GOP56_21870 [cbiM] + GOP56_21885 [cbiO] + GOP56_21875 [cbiN] (relation type not given).
  Nickel is linked to the complex of cbiQ + GOP56_21870 [cbiM] + GOP56_21885 [cbiO] (relation type not given).
  Biotin is linked to GOP56_20990 [bioY] (relation type not given).
  Biotin is linked to the complex of GOP56_00510 [ecfT] group (GOP56_00510 [ecfT], GOP56_10760 [ecfT], GOP56_16970 [ecfT], GOP56_21350 [ecfT]) + GOP56_00515 [ecfA1]/GOP56_16960 [ecfA1]/GOP56_21360 [ecfA1] + GOP56_20990 [bioY] + GOP56_00520 [ecfA2]/GOP56_16965 [ecfA2]/GOP56_21355 [ecfA2] (relation type not given).
  sn-Glycerol 3-phosphate is linked to the complex of GOP56_15260 [ugpC] + GOP56_15250 [ugpE] + GOP56_15255 [ugpA] + GOP56_15245 [ugpB] (relation type not given).

## Genes
  GOP56_17610: sulfate ABC transporter substrate-binding protein [K23163]
  cysT (GOP56_17615): sulfate ABC transporter permease subunit CysT [K02046]
  cysW (GOP56_17620): sulfate ABC transporter permease subunit CysW [K02047]
  GOP56_17625: sulfate ABC transporter ATP-binding protein [K02045; EC 7.3.2.3]
  GOP56_06610: ABC transporter substrate-binding protein [K15598]
  GOP56_06615: ABC transporter permease [K15599]
  modA (GOP56_11770): molybdate ABC transporter substrate-binding protein [K02020]
  modB (GOP56_11775): molybdate ABC transporter permease subunit [K02018]
  GOP56_11780: ATP-binding cassette domain-containing protein [K02017; EC 7.3.2.5]
  GOP56_10165: extracellular solute-binding protein [K02012]
  GOP56_15455: ABC transporter substrate-binding protein [K02012]
  GOP56_10155: iron ABC transporter permease [K02011]
  GOP56_10160: ABC transporter ATP-binding protein [K02010; EC 7.2.2.7]
  GOP56_15070: spermidine/putrescine ABC transporter substrate-binding protein [K11069]
  GOP56_15065: ABC transporter permease [K11070]
  GOP56_15060: ABC transporter permease [K11071]
  GOP56_15055: ABC transporter ATP-binding protein [K11072; EC 7.6.2.11]
  GOP56_11825: ABC transporter permease subunit [K02001]
  GOP56_11820: glycine betaine/L-proline ABC transporter ATP-binding protein [K02000; EC 7.6.2.9]
  GOP56_08270: BMP family ABC transporter substrate-binding protein [K07335]
  GOP56_13240: BMP family ABC transporter substrate-binding protein [K07335]
  GOP56_13245: BMP family ABC transporter substrate-binding protein [K07335]
  GOP56_08260: ABC transporter permease [K23535]
  GOP56_08255: ABC transporter permease [K23536]
  GOP56_08265: ABC transporter ATP-binding protein [K23537]
  rbsB (GOP56_12805): ribose ABC transporter substrate-binding protein RbsB [K10439]
  rbsC (GOP56_12810): ribose ABC transporter permease [K10440]
  GOP56_12815: sugar ABC transporter ATP-binding protein [K10441; EC 7.5.2.7]
  rbsD (GOP56_12820): D-ribose pyranase [K06726; EC 5.4.99.62]
  GOP56_15245: ABC transporter substrate-binding protein [K05813]
  GOP56_15255: sugar ABC transporter permease [K05814]
  GOP56_15250: carbohydrate ABC transporter permease [K05815]
  GOP56_15260: ABC transporter ATP-binding protein [K05816; EC 7.6.2.10]
  GOP56_17960: phosphate ABC transporter substrate-binding protein [K02040]
  pstC (GOP56_17965): phosphate ABC transporter permease subunit PstC [K02037]
  pstA (GOP56_17970): phosphate ABC transporter permease PstA [K02038]
  pstB (GOP56_17975): phosphate ABC transporter ATP-binding protein [K02036; EC 7.3.2.1]
  pstB (GOP56_18070): phosphate ABC transporter ATP-binding protein [K02036; EC 7.3.2.1]
  GOP56_15485: glutamate ABC transporter substrate-binding protein [K10039]
  GOP56_15475: amino acid ABC transporter permease [K10040]
  GOP56_15480: amino acid ABC transporter permease [K10040]
  GOP56_15490: amino acid ABC transporter ATP-binding protein [K10041; EC 7.4.2.1]
  GOP56_09915: amino acid ABC transporter substrate-binding protein [K02424]
  GOP56_09910: amino acid ABC transporter permease [K10009]
  GOP56_09905: amino acid ABC transporter ATP-binding protein [K10010; EC 7.4.2.1]
  GOP56_09140: transporter substrate-binding domain-containing protein [K23059]
  GOP56_09135: amino acid ABC transporter permease [K17077]
  GOP56_09130: amino acid ABC transporter ATP-binding protein [K23060; EC 7.4.2.1]
  GOP56_06360: branched-chain amino acid ABC transporter substrate-binding protein [K01999]
  GOP56_18450: branched-chain amino acid ABC transporter substrate-binding protein [K01999]
  GOP56_18455: branched-chain amino acid ABC transporter permease [K01997]
  GOP56_18460: branched-chain amino acid ABC transporter permease [K01998]
  GOP56_18465: ABC transporter ATP-binding protein [K01995]
  GOP56_18470: ABC transporter ATP-binding protein [K01996]
  GOP56_18020: MetQ/NlpA family ABC transporter substrate-binding protein [K02073]
  GOP56_18015: ABC transporter permease [K02072]
  GOP56_18010: methionine ABC transporter ATP-binding protein [K02071]
  GOP56_09395: peptide ABC transporter substrate-binding protein [K15580]
  GOP56_17720: peptide ABC transporter substrate-binding protein [K15580]
  GOP56_18035: peptide ABC transporter substrate-binding protein [K15580]
  GOP56_18040: peptide ABC transporter substrate-binding protein [K15580]
  GOP56_22550: peptide ABC transporter substrate-binding protein [K15580]
  GOP56_01850: ABC transporter permease [K15581]
  GOP56_09415: ABC transporter permease [K15581]
  GOP56_01855: ABC transporter permease [K15582]
  GOP56_09410: ABC transporter permease [K15582]
  GOP56_01860: ABC transporter ATP-binding protein [K15583]
  GOP56_09405: ABC transporter ATP-binding protein [K15583]
  GOP56_01865: dipeptide ABC transporter ATP-binding protein [K10823]
  nikA (GOP56_06855): nickel ABC transporter, nickel/metallophore periplasmic binding protein [K15584]
  GOP56_06850: ABC transporter permease subunit [K15585]
  nikC (GOP56_06845): nickel ABC transporter permease subunit NikC [K15586]
  GOP56_06840: ABC transporter ATP-binding protein [K15587; EC 7.2.2.11]
  nikE (GOP56_06835): nickel import ATP-binding protein NikE [K10824; EC 7.2.2.11]
  GOP56_16405: zinc ABC transporter substrate-binding protein [K09815]
  GOP56_16420: metal ABC transporter permease [K09816]
  GOP56_16415: metal ABC transporter ATP-binding protein [K09817; EC 7.2.2.20]
  GOP56_22755: zinc ABC transporter solute-binding protein [K11707]
  GOP56_22745: metal ABC transporter permease [K11708]
  GOP56_22740: metal ABC transporter permease [K11709]
  GOP56_22750: metal ABC transporter ATP-binding protein [K11710; EC 7.2.2.5]
  GOP56_21875: energy-coupling factor ABC transporter substrate-binding protein [K02009]
  GOP56_21870: energy-coupling factor ABC transporter permease [K02007]
  cbiQ (GOP56_21880): cobalt ECF transporter T component CbiQ [K02008]
  GOP56_21885: ABC transporter ATP-binding protein [K02006]
  GOP56_20990: biotin transporter BioY [K03523]
  GOP56_00510: energy-coupling factor transporter transmembrane protein EcfT [K16785]
  GOP56_10760: energy-coupling factor transporter transmembrane protein EcfT [K16785]
  GOP56_16970: energy-coupling factor transporter transmembrane protein EcfT [K16785]
  GOP56_21350: energy-coupling factor transporter transmembrane protein EcfT [K16785]
  GOP56_00515: ABC transporter ATP-binding protein [K16786; EC 7.-.-.-]
  GOP56_16960: energy-coupling factor transporter ATPase [K16786; EC 7.-.-.-]
  GOP56_21360: ATP-binding cassette domain-containing protein [K16786; EC 7.-.-.-]
  GOP56_00520: ABC transporter ATP-binding protein [K16787; EC 7.-.-.-]
  GOP56_16965: energy-coupling factor transporter ATPase [K16787; EC 7.-.-.-]
  GOP56_21355: energy-coupling factor transporter ATPase [K16787; EC 7.-.-.-]
  GOP56_18630: ABC transporter permease [K09696]
  GOP56_18625: ATP-binding cassette domain-containing protein [K09697; EC 7.2.2.4]
  GOP56_20885: ABC transporter permease [K19310]
  GOP56_20880: ABC transporter ATP-binding protein [K19309]
  GOP56_15970: ABC transporter permease [K11632]
  GOP56_15965: ABC transporter ATP-binding protein [K11631]
  GOP56_19105: ABC transporter permease subunit [K19341]
  GOP56_19110: ABC transporter ATP-binding protein [K19340]
  GOP56_14295: ABC transporter permease [K09811]
  ftsE (GOP56_14300): cell division ATP-binding protein FtsE [K09812]
  GOP56_19330: hypothetical protein [K16919]
  GOP56_19325: ABC transporter ATP-binding protein [K16921]
  GOP56_10770: ABC transporter ATP-binding protein [K14698; EC 7.-.-.-]
  GOP56_18850: ABC transporter ATP-binding protein [K14698; EC 7.-.-.-]
  GOP56_10775: ABC transporter ATP-binding protein [K14699; EC 7.-.-.-]
  GOP56_18855: ABC transporter ATP-binding protein [K14699; EC 7.-.-.-]
  GOP56_15120: ATP-binding cassette domain-containing protein [K18889]
  GOP56_15115: ABC transporter ATP-binding protein [K18890]
  GOP56_17525: ABC transporter ATP-binding protein [K18887]
  GOP56_17530: ABC transporter ATP-binding protein [K18888]
  cydC (GOP56_01095): thiol reductant ABC exporter subunit CydC [K16012]
  cydD (GOP56_01090): thiol reductant ABC exporter subunit CydD [K16013]
  lsa (GOP56_07580): Lsa family ABC-F type ribosomal protection protein [K19350]
  lsa (GOP56_10645): Lsa family ABC-F type ribosomal protection protein [K19350]
  GOP56_09400: ABC transporter ATP-binding protein [K02032]
